A KEGG organism pathway
Organism: Edwardsiella piscicida EIB202 (Prokaryotes > Bacteria > Enterobacteria > Edwardsiella)
The steps and any description are KEGG's general ones. This genome's genes are matched to them by orthology.

## Interactions and regulation (reference wiring, genes placed by orthology)
  Key: -> activation, -| inhibition, => induced expression, =| repressed expression, --- binding, -+- dissociation, ..> indirect effect, -/- lost interaction, ... state change.
  C18G peptide -> phoQ
  phoQ -> ETAE_2059 [phoP]
  ETAE_2059 [phoP] => crcA; ETAE_1291 [arnB]; ETAE_1292 [arnC]; ETAE_1293 [arnA]; ETAE_1294 [arnD]; arnT; ETAE_1296 [arnE]; ETAE_1297 [arnF]
  basS -> basR
  basR => ETAE_1291 [arnB]; ETAE_1292 [arnC]; ETAE_1293 [arnA]; ETAE_1294 [arnD]; arnT; ETAE_1296 [arnE]; ETAE_1297 [arnF]; ETAE_1218 [eptA]
  sapA --- sapB
  sapD --- sapB
  sapF --- sapC
  cutF -> ETAE_3454 [cpxA]
  ETAE_3454 [cpxA] -> ETAE_3453 [cpxR]
  ETAE_3453 [cpxR] => amiC/amiA/ETAE_0349 [amiABC]; ETAE_1854 [ldtA_B_C_E]/ETAE_3093 [ldtA_B_C_E]; ETAE_2771 [degP]; dsbA2/dsbA3; ppiA
  acrA --- acrB
  the complex of acrA + acrB --- tolC
  lpxA -> KDO2-lipid A

## Genes
  phoQ (ETAE_2060): sensor protein [K07637; EC 2.7.13.3]
  ETAE_2059: two-component transcriptional regulator, winged helix family [K07660]
  crcA (ETAE_2687): palmitoyl transferase for lipid A, outer membrane [K12973; EC 2.3.1.251]
  ETAE_1291: UDP-4-amino-4-deoxy-L-arabinose--oxoglutarate aminotransferase [K07806; EC 2.6.1.87]
  ETAE_1292: undecaprenyl phosphate 4-deoxy-4-formamido-L-arabinose transferase [K10012; EC 2.4.2.53]
  ETAE_1293: UDP-glucuronic acid decarboxylase/UDP-4-amino-4-deoxy-L-arabinose formyltransferase [K10011; EC 2.1.2.13, 1.1.1.305]
  ETAE_1294: polysaccharide deacetylase [K13014; EC 3.5.1.-]
  arnT (ETAE_1295): 4-amino-4-deoxy-L-arabinose transferase [K07264; EC 2.4.2.43]
  ETAE_1296: sucrose-6 phosphate hydrolase [K12962]
  ETAE_1297: hypothetical protein [K12963]
  basS (ETAE_0393): sensor protein BasS/PmrB [K07643; EC 2.7.13.3]
  basR (ETAE_0394): DNA-binding response regulator in two-component regulatory system with BasS [K07771]
  ETAE_1218: putative sulfatase [K03760; EC 2.7.8.43]
  sapA (ETAE_1870): ABC transporter, periplasmic peptide binding protein [K19226]
  sapB (ETAE_1871): peptide transport system permease protein [K19227]
  sapC (ETAE_1872): peptide transport permease protein [K19228]
  sapD (ETAE_1873): peptide transport system ATP-binding protein [K19229]
  sapF (ETAE_1874): peptide transport system ATP-binding protein [K19230]
  cutF (ETAE_0766): lipoprotein involved with copper homeostasis and adhesion [K06079]
  ETAE_3454: two-component sensor protein [K07640; EC 2.7.13.3]
  ETAE_3453: response regulators consisting of a CheY-like receiver domain and a winged-helix DNA-binding domain [K07662]
  ETAE_0349: putative N-acetylmuramoyl-L-alanine amidase [K01448; EC 3.5.1.28]
  amiC (ETAE_0714): N-acetylmuramoyl-L-alanine amidase [K01448; EC 3.5.1.28]
  amiA (ETAE_1126): N-acetylmuramoyl-L-alanine amidase [K01448; EC 3.5.1.28]
  ETAE_1854: hypothetical protein [K19236]
  ETAE_3093: ErfK/YbiS/YcfS/YnhG family protein [K19236]
  ETAE_2771: serine endoprotease [K04771; EC 3.4.21.107]
  dsbA2 (ETAE_1062): periplasmic protein disulfide isomerase I [K03673; EC 1.8.4.15]
  dsbA3 (ETAE_3504): periplasmic protein disulfide isomerase I [K03673; EC 1.8.4.15]
  ppiA (ETAE_3250): peptidyl-prolyl cis-trans isomerase [K03767; EC 5.2.1.8]
  acrA (ETAE_1011): efflux transporter, RND family, MFP subunit [K03585]
  acrB (ETAE_1010): RND family, acridine/multidrug efflux pump [K18138]
  tolC (ETAE_0191): outer membrane protein [K12340]
  lpxA (ETAE_0749): UDP-N-acetylglucosamine acyltransferase [K00677; EC 2.3.1.129]

The pathway described above: Cationic antimicrobial peptide (CAMP) resistance - Edwardsiella piscicida EIB202
KEGG pathway etr01503
Class: Human Diseases > Drug resistance: antimicrobial
